MapMan bin: Photosynthesis > photophosphorylation > Cytb6/f to PS-I electron carriers
Species: Ananas comosus
Database: MapMan bin assignment (PLAZA 5.0)
Identifier: 1.1.3
Parent bin: Photosynthesis > photophosphorylation
Child terms with annotated genes: Photosynthesis > photophosphorylation > Cytb6/f to PS-I electron carriers > plastocyanin copper-protein (PetE) (1); Photosynthesis > photophosphorylation > Cytb6/f to PS-I electron carriers > cytochrome hemoprotein (Cytc6a) (4)

Photosynthesis > photophosphorylation > Cytb6/f to PS-I electron carriers > plastocyanin copper-protein (PetE) (1):
LOC109703532

Photosynthesis > photophosphorylation > Cytb6/f to PS-I electron carriers > cytochrome hemoprotein (Cytc6a) (4):
Aco030227 Aco028753 Aco031440 Aco021536
